RNA processing > RNA modification
Physcomitrium patens, MapMan bin assignment (MapMan store resource 542)

Identifier: 16.2
Parent bin: RNA processing
Child terms with annotated genes: RNA processing > RNA modification > RNA 5'-end processing (19); RNA processing > RNA modification > mRNA polyadenylation (34); RNA processing > RNA modification > snRNA maturation (6); RNA processing > RNA modification > tRNA maturation (74); RNA processing > RNA modification > mRNA methylation (11)

RNA processing > RNA modification > RNA 5'-end processing (19):
- pp3c10_16850v3.1
- pp3c11_2020v3.1
- pp3c14_9250v3.1
- pp3c19_14730v3.1
- pp3c20_14330v3.1
- pp3c20_22530v3.1
- pp3c22_13580v3.1
- pp3c22_14200v3.1
- pp3c22_18570v3.1
- pp3c23_18130v3.1
- pp3c23_20110v3.1
- pp3c23_8810v3.1
- pp3c24_4680v3.1
- pp3c2_30390v3.1
- pp3c2_6540v3.1
- pp3c6_20770v3.1
- pp3c6_20771v3.1
- pp3c7_17100v3.1
- pp3c7_24280v3.1

RNA processing > RNA modification > mRNA polyadenylation (34):
- pp3c11_22610v3.1
- pp3c11_25340v3.1
- pp3c11_8810v3.1
- pp3c12_4780v3.1
- pp3c14_13370v3.1
- pp3c16_16500v3.1
- pp3c16_6360v3.1
- pp3c16_6390v3.1
- pp3c18_12110v3.1
- pp3c18_12120v3.1
- pp3c18_13990v3.1
- pp3c18_4200v3.1
- pp3c19_20770v3.1
- pp3c1_38750v3.1
- pp3c20_9290v3.1
- pp3c21_17360v3.1
- pp3c21_6910v3.1
- pp3c21_9790v3.1
- pp3c22_11600v3.1
- pp3c23_19050v3.1
- pp3c24_6390v3.1
- pp3c2_10640v3.1
- pp3c2_9100v3.1
- pp3c3_19050v3.1
- pp3c3_23400v3.1
- pp3c4_16040v3.1
- pp3c5_16690v3.1
- pp3c5_23920v3.1
- pp3c6_3520v3.1
- pp3c7_2840v3.1
- pp3c7_7090v3.1
- pp3c8_14260v3.1
- pp3c8_3770v3.1
- pp3c9_11100v3.1

RNA processing > RNA modification > snRNA maturation (6):
pp3c1_35690v3.1, pp3c9_4730v3.1, pp3c5_23920v3.1, pp3c21_2460v3.1, pp3c16_4000v3.1, pp3c6_3520v3.1

RNA processing > RNA modification > tRNA maturation (74):
- pp3c10_16370v3.1
- pp3c10_5730v3.1
- pp3c10_8220v3.1
- pp3c13_18080v3.1
- pp3c13_19410v3.1
- pp3c13_19950v3.1
- pp3c14_19420v3.1
- pp3c14_3370v3.1
- pp3c14_6040v3.1
- pp3c15_10750v3.1
- pp3c15_11080v3.1
- pp3c15_20230v3.1
- pp3c15_20330v3.1
- pp3c15_21670v3.1
- pp3c15_5210v3.1
- pp3c15_5220v3.1
- pp3c16_12880v3.1
- pp3c16_12900v3.1
- pp3c16_15200v3.1
- pp3c17_17160v3.1
- pp3c17_17170v3.1
- pp3c17_7260v3.1
- pp3c18_12540v3.1
- pp3c18_4740v3.1
- pp3c18_4746v3.1
- pp3c18_5220v3.1
- pp3c18_8560v3.1
- pp3c19_22930v3.1
- pp3c19_6530v3.1
- pp3c1_10760v3.1
- pp3c1_13020v3.1
- pp3c1_32580v3.1
- pp3c1_33120v3.1
- pp3c1_35360v3.1
- pp3c1_9440v3.1
- pp3c20_10980v3.1
- pp3c20_1270v3.1
- pp3c21_14480v3.1
- pp3c21_16200v3.1
- pp3c21_5420v3.1
- pp3c21_5880v3.1
- pp3c22_15420v3.1
- pp3c22_3990v3.1
- pp3c22_6520v3.1
- pp3c24_9600v3.1
- pp3c25_10100v3.1
- pp3c25_5440v3.1
- pp3c27_3320v3.1
- pp3c2_12110v3.1
- pp3c2_21310v3.1
- pp3c2_21370v3.1
- pp3c2_22020v3.1
- pp3c3_10370v3.1
- pp3c3_2270v3.1
- pp3c3_23690v3.1
- pp3c3_25920v3.1
- pp3c4_14060v3.1
- pp3c4_14410v3.1
- pp3c4_4830v3.1
- pp3c5_14220v3.1
- pp3c5_20530v3.1
- pp3c5_5220v3.1
- pp3c6_10380v3.1
- pp3c6_13480v3.1
- pp3c6_28730v3.1
- pp3c7_21950v3.1
- pp3c8_16200v3.1
- pp3c8_19600v3.1
- pp3c8_25410v3.1
- pp3c9_17670v3.1
- pp3c9_3740v3.1
- pp3s32_330v3.1
- pp3s46_330v3.1
- pp3s97_50v3.1

RNA processing > RNA modification > mRNA methylation (11):
- pp3c6_26980v3.1
- pp3c3_33560v3.1
- pp3c10_17810v3.1
- pp3c8_10480v3.1
- pp3c8_18230v3.1
- pp3c22_17700v3.1
- pp3c1_32590v3.1
- pp3c20_10060v3.1
- pp3c11_7970v3.1
- pp3c5_5900v3.1
- pp3c23_4130v3.1
